Organism: Solanum tuberosum
Source: MapMan bin assignment (PLAZA 5.0)

Genes assigned to this bin (1):
- LOC102583281 (1-(5-phosphoribosyl)-5-[(5-phosphoribosylamino)methylideneamino] imidazole-4-carboxamide isomerase, chloroplastic)

MapMan bin: Amino acid metabolism > biosynthesis > glutamate family > histidine > phosphoribosyl-formimino-AICAR-phosphate isomerase
Identifier: 4.1.1.2.4
Parent bin: Amino acid metabolism > biosynthesis > glutamate family > histidine
